One subsystem of Hypericibacter-adhaerens (paromita98/RECONSTRUCTION-OF-GENOME-SCALE-METABOLIC-MODEL), a genome-scale metabolic model of Hypericibacter adhaerens: 3 reactions.

- Isopentenyldiphosphate + DMAPP <-> PPi + H+ + Geranyldiphosphate in the cytosol. Dimethylallyl-diphosphate:isopentenyl-diphosphate (EC 2.5.1.1), no gene assigned.
- Isopentenyldiphosphate + Geranyldiphosphate -> PPi + H+ + Farnesyldiphosphate in the cytosol. Geranyl-diphosphate:isopentenyl-diphosphate geranyltrans-transferase (EC 2.5.1.10), no gene assigned.
- Farnesyldiphosphate + Isopentenyldiphosphate -> PPi + H+ + Geranylgeranyl diphosphate in the cytosol. trans,trans-Farnesyl-diphosphate:isopentenyl-diphosphate farnesyltranstransferase (EC 2.5.1.29), no gene assigned.

Subsystem: stellatic acid biosynthesis